TRIF (TICAM1)-mediated TLR4 signaling

Organism: Xenopus tropicalis
Source: Reactome R-XTR-937061; GO: TRIF-dependent toll-like receptor signaling pathway (GO:0035666)

Inferred computationally, by protein orthology, from the curated human pathway; names of forms and residue numbers follow that pathway's proteins.

Evidence (PubMed): 15814722, 14517278, 14739303, 28427457, 12855817, 14530355

Parent pathway: MyD88-independent TLR4 cascade
Child pathways:
- MAP kinase activation
- Activation of IRF3, IRF7 mediated by TBK1, IKKε (IKBKE)
- TAK1-dependent IKK and NF-kappa-B activation

Participating genes (sub-pathways included) (39): chuk, creb1, dusp4, dusp6, dusp7, fos, ikbkb, ikbkg, irf7, jun, lrrc14, map2k4, map2k6, map3k7, map3k8, mapk1, mapk10, mapk8, n4bp1, nfkb1, nlrc5, nlrx1, nod1, ripk2, rps27a, rps6ka1, rps6ka2, rps6ka3, tab1, tab2, tab3, tnip2, traf2, traf6, uba52, ubc, usp14, usp18, vrk3